# Calcium signaling pathway - Leuresthes tenuis (California grunion)
KEGG pathway ltu04020
Organism: Leuresthes tenuis (California grunion) (Eukaryotes > Animals > Fishes > other Teleostei)
Genes are placed on KEGG's reference pathway by orthology. The organism may not use every step.
Only part of this genome's gene assignments is listed here.
Class: Environmental Information Processing > Signal transduction

## Interactions and regulation (reference wiring, genes placed by orthology)
* slc8a2a is linked to Sodium cation and Calcium cation (relation type not given).
* Calcium cation is linked to 140268629 [PLCD] and mcu (relation type not given).
* 140268629 [PLCD] is linked to itpr1b/itpr2/140303537 [ITPR1] via D-myo-Inositol 1,4,5-trisphosphate.
* 140268629 [PLCD] is linked to prkcab group (prkcab, prkcaa, prkcbb, prkcba, prkcg) via Diacylglycerol.
* itpr1b/itpr2/140303537 [ITPR1] is linked to Calcium cation (relation type not given).
* prkcab group is linked to Calcium cation (relation type not given).
* chrm3a group (chrm3a, adrb1, hrh2b, hrh2a, htr5ab, htr6, adora2ab, adora2aa, adora2b, 140278059 [CHRM1]) activates gnas group (gnas, gnal2, 140303160 [GNAS], 140284956 [GNAL]).
* gnas group activates adcy2b group (adcy2b, adcy2a, adcy3b, adcy3a, adcy7, adcy9a, 140273326 [ADCY9]).
* adcy2b group is linked to prkacbb group (prkacbb, prkacaa, prkacab, prkacba) via 3',5'-Cyclic AMP.
* prkacbb group inhibits 140316139 [PLN] by phosphorylation.
* 140316139 [PLN] inhibits atp2a1 group (atp2a1, atp2a2b, atp2a1l, atp2a3, atp2a2a, 140304771 [ATP2A]).
* atp2a1 group is linked to Calcium cation (relation type not given).
* atp2b3b group (atp2b3b, atp2b1a, atp2b2, 140302877 [ATP2B], 140307539 [ATP2B]) is linked to Calcium cation (relation type not given).
* stim2b/stim2a activates orai1b/orai2/140310132 [ORAI1].
* orai1b/orai2/140310132 [ORAI1] is linked to Calcium cation (relation type not given).
* 140314406 [SLN] inhibits atp2a1 group.
* The complex of vdac1 group (vdac1, vdac2, vdac3, 140278935 [VDAC2], 140276894 [VDAC3]) + slc25a4/slc25a5/140280438 [SLC25A4S] is linked to Calcium cation (relation type not given).
* tnnc2.2/140271430 [TNNC2] is linked to Calcium cation (relation type not given).
* cacna1c group (cacna1c, cacna1db, cacna1da, 140271548 [CACNA1S]) is linked to Calcium cation (relation type not given).
* cacna1c group activates ryr1b group (ryr1b, ryr2a, ryr2b, ryr3, 140279227 [RYR1], 140270717 [RYR3]).
* ryr1b group is linked to Calcium cation (relation type not given).
* cacna1ba group (cacna1ba, cacna1eb, cacna1ea, 140277348 [CACNA1B]) is linked to Calcium cation (relation type not given).
* grin2aa group (grin2aa, grin2ca, grin3bb, p2rx2, p2rx3b, p2rx3a, p2rx5, p2rx7, 140278159 [GRIN2C], 140269950 [GRIN3B], 140310263 [P2RX4], 140314587 [P2RX5]) is linked to Calcium cation (relation type not given).
* phkg2 group (phkg2, phka1a, phka2, phkb, 140314345 [PHKG]) binds calm1a group (calm1a, calm2a, calm3a, 140267221 [CALM], 140302471 [CALM]).
* calm1a group activates mylk4a group (mylk4a, mylk5, mylk4b, mylka, 140279009 [MYLK]), pde1cb/pde1a/140303200 [PDE1] and adcy3b/adcy3a.
* calm1a group is linked to Calcium cation (relation type not given).
* calm1a group binds nos1.
* ppp3ccb group (ppp3ccb, ppp3ca, ppp3cca, ppp3r1a, 140281438 [PPP3C], 140318372 [PPP3C]) binds calm1a group.
* ppp3ccb group activates nfatc1 group (nfatc1, nfatc3a, nfatc4, 140316802 [NFATC1], 140307556 [NFATC3]) by dephosphorylation.
* camk1gb group (camk1gb, camk1da, camk1a, camk1b, camk2a, camk2d2, camk2b1, camk2g2, 140303962 [CAMK1], 140307321 [CAMK1], 140276949 [CAMK2], 140278111 [CAMK2], 140282110 [CAMK2], 140311504 [CAMK4]) binds calm1a group.
* egf group (egf, pdgfab, pdgfd, pdgfc, fgf1a, fgf7, fgf3, fgf4, fgf8b, fgf5, fgf10b, fgf17, fgf22, fgf8a, fgf24, fgf18a, fgf20b, fgf16, fgf9, fgf23, vegfab, vegfba, vegfd, vegfc, ngfa, ngfb, hgfa, hgfb, gdnfa, 140305705 [PDGFA], 140280208 [FGF1], 140283176 [FGF], 140305606 [FGF], 140306792 [FGF], 140317803 [FGF], 140306557 [FGF23], 140312252 [VEGFC_D]) activates egfra group (egfra, erbb2, erbb3b, erbb3a, pdgfra, pdgfrb, fgfr1b, fgfr1a, fgfr2, fgfr3, fgfr4, flt1, kdrl, flt4, kdr, ntrk1, ntrk2b, ntrk2a, ntrk3b, met, mst1rb, ret, 140284905 [EGFR], 140279823 [PDGFRB], 140313816 [FGFR2], 140307584 [NTRK3], 140303301 [MST1R]).
* egfra group activates plcg1/plcg2/140311549 [PLCG1].
* plcg1/plcg2/140311549 [PLCG1] is linked to itpr1b/itpr2/140303537 [ITPR1] via D-myo-Inositol 1,4,5-trisphosphate.
* plcg1/plcg2/140311549 [PLCG1] is linked to prkcab group via Diacylglycerol.
* plcb1l group (plcb1l, plcb2, plcb3, 140267135 [PLCB], 140312768 [PLCB]) is linked to itpr1b/itpr2/140303537 [ITPR1] via D-myo-Inositol 1,4,5-trisphosphate.
* plcb1l group is linked to prkcab group via Diacylglycerol.
* ptk2bb/140318657 [PTK2B] is linked to Calcium cation (relation type not given).
* 1-Phosphatidyl-1D-myo-inositol 3,5-bisphosphate is linked to tpcn1/tpcn2 and mcoln1b/mcoln1a/mcoln2 (relation type not given).
* mcoln1b/mcoln1a/mcoln2 is linked to Calcium cation (relation type not given).
* tpcn1/tpcn2 is linked to Calcium cation (relation type not given).
* itpkb group (itpkb, itpka, itpkcb, 140317986 [ITPK]) is linked to Calcium cation (relation type not given).

## Genes
* 140284234: aspartate beta-hydroxylase [K00476; EC 1.14.11.16]
* phkg2 (140278178): phosphorylase kinase gamma subunit [K00871; EC 2.7.11.19]
* 140314345: phosphorylase kinase gamma subunit [K00871; EC 2.7.11.19]
* mylk4a (140269283): myosin-light-chain kinase [K00907; EC 2.7.11.18]
* mylk5 (140272727): myosin-light-chain kinase [K00907; EC 2.7.11.18]
* 140279009: myosin-light-chain kinase [K00907; EC 2.7.11.18]
* mylk4b (140311525): myosin-light-chain kinase [K00907; EC 2.7.11.18]
* mylka (140319874): myosin-light-chain kinase [K00907; EC 2.7.11.18]
* itpkb (140267013): 1D-myo-inositol-triphosphate 3-kinase [K00911; EC 2.7.1.127]
* itpka (140270332): 1D-myo-inositol-triphosphate 3-kinase [K00911; EC 2.7.1.127]
* itpkcb (140314254): 1D-myo-inositol-triphosphate 3-kinase [K00911; EC 2.7.1.127]
* 140317986: 1D-myo-inositol-triphosphate 3-kinase [K00911; EC 2.7.1.127]
* plcg1 (140271272): phosphatidylinositol phospholipase C, gamma-1 [K01116; EC 3.1.4.11]
* 140311549: phosphatidylinositol phospholipase C, gamma-1 [K01116; EC 3.1.4.11]
* 140267221: calmodulin [K02183]
* calm1a (140270884): calmodulin [K02183]
* 140302471: calmodulin [K02183]
* calm2a (140313377): calmodulin [K02183]
* calm3a (140314280): calmodulin [K02183]
* ngfa (140271569): nerve growth factor, beta [K02582]
* ngfb (140304110): nerve growth factor, beta [K02582]
* prkcab (140273681): classical protein kinase C alpha type [K02677; EC 2.7.11.13]
* prkcaa (140305629): classical protein kinase C alpha type [K02677; EC 2.7.11.13]
* ntrk1 (140315960): neurotrophic tyrosine kinase receptor type 1 [K03176; EC 2.7.10.1]
* 140277196: coagulation factor II (thrombin) receptor [K03914]
* f2r (140309982): coagulation factor II (thrombin) receptor [K03914]
* bdkrb2 (140270055): bradykinin receptor B2 [K03916]
* bdkrb1 (140270532): bradykinin receptor B2 [K03916]
* 140270533: bradykinin receptor B2 [K03916]
* 140278059: muscarinic acetylcholine receptor M1 [K04129]
* chrm2a (140282923): muscarinic acetylcholine receptor M2 [K04130]
* 140306588: muscarinic acetylcholine receptor M2 [K04130]
* chrm3a (140312909): muscarinic acetylcholine receptor M3 [K04131]
* 140279927: alpha-1A adrenergic receptor-like [K04136]
* adra1d (140306013): adrenergic receptor alpha-1D [K04137]
* adrb1 (140278842): adrenergic receptor beta-1 [K04141]
* hrh1 (140304122): histamine receptor H1 [K04149]
* hrh2b (140279771): histamine receptor H2 [K04150]
* hrh2a (140318611): histamine receptor H2 [K04150]
* htr2cl1 (140282005): 5-hydroxytryptamine receptor 2 [K04157]
* htr2b (140311293): 5-hydroxytryptamine receptor 2 [K04157]
* htr2aa (140319664): 5-hydroxytryptamine receptor 2 [K04157]
* htr5ab (140284538): 5-hydroxytryptamine receptor 5 [K04161]
* htr6 (140271949): 5-hydroxytryptamine receptor 6 [K04162]
* agtr1b (140284364): angiotensin II receptor type 1 [K04166]
* grpr (140302450): gastrin-releasing peptide receptor [K04169]
* 140319294: gastrin-releasing peptide receptor [K04169]
* 140269198: C-X-C chemokine receptor type 4 [K04189]
* cxcr4b (140319597): C-X-C chemokine receptor type 4 [K04189]
* 140281456: endothelin receptor type A [K04197]
* ednraa (140305870): endothelin receptor type A [K04197]
* ntsr1 (140271718): neurotensin receptor 1 [K04211]
* 140283082: arginine vasopressin receptor 1A [K04226]
* avpr1aa (140307397): arginine vasopressin receptor 1A [K04226]
* oxtrb (140303315): oxytocin receptor [K04229]
* oxtra (140304166): oxytocin receptor [K04229]
* 140313168: lutropin-choriogonadotropic hormone receptor [K04248]
* ptger3 (140311830): prostaglandin E receptor 3 [K04260]
* ptgfr (140311324): prostaglandin F receptor [K04262]
* tbxa2r (140311788): thromboxane A2 receptor [K04264]
* adora2ab (140277373): adenosine receptor A2a [K04266]
* adora2aa (140309221): adenosine receptor A2a [K04266]
* adora2b (140280379): adenosine receptor A2b [K04267]
* ptafr (140270584): platelet-activating factor receptor [K04279]
* 140271748: thyrotropin-releasing hormone receptor [K04282]
* trhrb (140275491): thyrotropin-releasing hormone receptor [K04282]
* trhr2 (140307750): thyrotropin-releasing hormone receptor [K04282]
* trhra (140316814): thyrotropin-releasing hormone receptor [K04282]
* 140282320: cysteinyl leukotriene receptor 1 [K04322]
* cysltr1 (140318681): cysteinyl leukotriene receptor 1 [K04322]
* prkacbb (140268326): protein kinase A [K04345; EC 2.7.11.11]
* prkacaa (140273986): protein kinase A [K04345; EC 2.7.11.11]
* prkacab (140305543): protein kinase A [K04345; EC 2.7.11.11]
* prkacba (140311844): protein kinase A [K04345; EC 2.7.11.11]
* ppp3ccb (140277180): serine/threonine-protein phosphatase 2B catalytic subunit [K04348; EC 3.1.3.16]
* ppp3ca (140280039): serine/threonine-protein phosphatase 2B catalytic subunit [K04348; EC 3.1.3.16]
* 140281438: serine/threonine-protein phosphatase 2B catalytic subunit [K04348; EC 3.1.3.16]
* ppp3cca (140310298): serine/threonine-protein phosphatase 2B catalytic subunit [K04348; EC 3.1.3.16]
* 140318372: serine/threonine-protein phosphatase 2B catalytic subunit [K04348; EC 3.1.3.16]
* egf (140318505): epidermal growth factor [K04357]
* 140283176: fibroblast growth factor [K04358]
* fgf7 (140302137): fibroblast growth factor [K04358]
* fgf3 (140302478): fibroblast growth factor [K04358]
* fgf4 (140302479): fibroblast growth factor [K04358]
* fgf8b (140305460): fibroblast growth factor [K04358]
* 140305606: fibroblast growth factor [K04358]
* 140306792: fibroblast growth factor [K04358]
* fgf5 (140309086): fibroblast growth factor [K04358]
* fgf10b (140309111): fibroblast growth factor [K04358]
* fgf17 (140309234): fibroblast growth factor [K04358]
* fgf22 (140312089): fibroblast growth factor [K04358]
* fgf8a (140312655): fibroblast growth factor [K04358]
* fgf24 (140317715): fibroblast growth factor [K04358]
* 140317803: fibroblast growth factor [K04358]
* fgf18a (140318094): fibroblast growth factor [K04358]
* fgf20b (140318359): fibroblast growth factor [K04358]
* fgf16 (140318638): fibroblast growth factor [K04358]
* fgf9 (140319880): fibroblast growth factor [K04358]
* pdgfab (140273265): platelet-derived growth factor subunit A [K04359]
* 140305705: platelet-derived growth factor subunit A [K04359]
* ntrk2b (140277429): neurotrophic tyrosine kinase receptor type 2 [K04360; EC 2.7.10.1]
* ntrk2a (140309023): neurotrophic tyrosine kinase receptor type 2 [K04360; EC 2.7.10.1]
* egfra (140268393): epidermal growth factor receptor [K04361; EC 2.7.10.1]
* 140284905: epidermal growth factor receptor [K04361; EC 2.7.10.1]
* fgfr1b (140276968): fibroblast growth factor receptor 1 [K04362; EC 2.7.10.1]
* fgfr1a (140310181): fibroblast growth factor receptor 1 [K04362; EC 2.7.10.1]
* pdgfra (140312236): platelet-derived growth factor receptor alpha [K04363; EC 2.7.10.1]
* nfatc1 (140275342): nuclear factor of activated T-cells, cytoplasmic 1 [K04446]
* 140316802: nuclear factor of activated T-cells, cytoplasmic 1 [K04446]
* 140276949: calcium/calmodulin-dependent protein kinase (CaM kinase) II [K04515; EC 2.7.11.17]
* 140278111: calcium/calmodulin-dependent protein kinase (CaM kinase) II [K04515; EC 2.7.11.17]
* camk2a (140279926): calcium/calmodulin-dependent protein kinase (CaM kinase) II [K04515; EC 2.7.11.17]
* 140282110: calcium/calmodulin-dependent protein kinase (CaM kinase) II [K04515; EC 2.7.11.17]
* camk2d2 (140304608): calcium/calmodulin-dependent protein kinase (CaM kinase) II [K04515; EC 2.7.11.17]
* camk2b1 (140309501): calcium/calmodulin-dependent protein kinase (CaM kinase) II [K04515; EC 2.7.11.17]
* camk2g2 (140312840): calcium/calmodulin-dependent protein kinase (CaM kinase) II [K04515; EC 2.7.11.17]
* grm5a (140280038): metabotropic glutamate receptor 5 [K04604]
* grm5b (140314424): metabotropic glutamate receptor 5 [K04604]
* gnas (140271347): guanine nucleotide-binding protein G(s) subunit alpha [K04632]
* 140303160: guanine nucleotide-binding protein G(s) subunit alpha [K04632]
* gnal2 (140268920): guanine nucleotide-binding protein G(olf) subunit alpha [K04633]
* 140284956: guanine nucleotide-binding protein G(olf) subunit alpha [K04633]
* 140277348: voltage-dependent calcium channel N type alpha-1B [K04849]
* cacna1ba (140309269): voltage-dependent calcium channel N type alpha-1B [K04849]
* cacna1c (140283039): voltage-dependent calcium channel L type alpha-1C [K04850]
* cacna1db (140272465): voltage-dependent calcium channel L type alpha-1D [K04851]
* cacna1da (140303386): voltage-dependent calcium channel L type alpha-1D [K04851]
* cacna1eb (140268775): voltage-dependent calcium channel R type alpha-1E [K04852]
* cacna1ea (140311932): voltage-dependent calcium channel R type alpha-1E [K04852]
* 140271548: dihydropyridine-sensitive L-type skeletal muscle calcium channel subunit alpha-1-like [K04857]
* 140303537: inositol 1,4,5-triphosphate receptor type 1 [K04958]
* itpr1b (140303874): inositol 1,4,5-triphosphate receptor type 1 [K04958]
* itpr2 (140306936): inositol 1,4,5-triphosphate receptor type 2 [K04959]
* 140279227: ryanodine receptor 1 [K04961]
* ryr1b (140313919): ryanodine receptor 1 [K04961]
* ryr2a (140277917): ryanodine receptor 2 [K04962]
* ryr2b (140312908): ryanodine receptor 2 [K04962]
* ryr3 (140267193): ryanodine receptor 3 [K04963]
* 140270717: ryanodine receptor 3 [K04963]
* mcoln1b (140273692): mucolipin 1 [K04992]
* mcoln1a (140304731): mucolipin 1 [K04992]
* mcoln2 (140311867): mucolipin 2 [K04993]
* erbb2 (140278750): receptor tyrosine-protein kinase erbB-2 [K05083; EC 2.7.10.1]
* erbb3b (140272040): receptor tyrosine-protein kinase erbB-3 [K05084; EC 2.7.10.1]
* erbb3a (140303498): receptor tyrosine-protein kinase erbB-3 [K05084; EC 2.7.10.1]
* 140279823: platelet-derived growth factor receptor beta [K05089; EC 2.7.10.1]
* pdgfrb (140318129): platelet-derived growth factor receptor beta [K05089; EC 2.7.10.1]
* fgfr2 (140313277): fibroblast growth factor receptor 2 [K05093; EC 2.7.10.1]
* 140313816: fibroblast growth factor receptor 2 [K05093; EC 2.7.10.1]
* fgfr3 (140270901): fibroblast growth factor receptor 3 [K05094; EC 2.7.10.1]
* fgfr4 (140279183): fibroblast growth factor receptor 4 [K05095; EC 2.7.10.1]
* flt1 (140284339): FMS-like tyrosine kinase 1 [K05096; EC 2.7.10.1]
* kdrl (140317942): FMS-like tyrosine kinase 1 [K05096; EC 2.7.10.1]
* flt4 (140318251): FMS-like tyrosine kinase 4 [K05097; EC 2.7.10.1]
* kdr (140312233): kinase insert domain protein receptor [K05098; EC 2.7.10.1]
* met (140307511): proto-oncogene tyrosine-protein kinase Met [K05099; EC 2.7.10.1]
* 140303301: macrophage-stimulating 1 receptor [K05100; EC 2.7.10.1]
* mst1rb (140303868): macrophage-stimulating 1 receptor [K05100; EC 2.7.10.1]
* ntrk3b (140301582): neurotrophic tyrosine kinase, receptor type 3 [K05101; EC 2.7.10.1]
* 140307584: neurotrophic tyrosine kinase, receptor type 3 [K05101; EC 2.7.10.1]
* ret (140313307): proto-oncogene tyrosine-protein kinase Ret [K05126; EC 2.7.10.1]
* grin2aa (140272729): glutamate receptor ionotropic, NMDA 2A [K05209]
* grin2ca (140273722): glutamate receptor ionotropic, NMDA 2C [K05211]
* 140278159: glutamate receptor ionotropic, NMDA 2C [K05211]
* 140269950: glutamate receptor ionotropic, NMDA 3B [K05214]
* grin3bb (140311430): glutamate receptor ionotropic, NMDA 3B [K05214]
* p2rx2 (140309154): P2X purinoceptor 2 [K05216]
* p2rx3b (140305119): P2X purinoceptor 3 [K05217]
* p2rx3a (140318606): P2X purinoceptor 3 [K05217]
* 140310263: P2X purinoceptor 4 [K05218]
* p2rx5 (140279382): P2X purinoceptor 5 [K05219]
* 140314587: P2X purinoceptor 5 [K05219]
* p2rx7 (140309386): P2X purinoceptor 7 [K05220]
* vegfab (140266899): vascular endothelial growth factor A [K05448]
* vegfba (140317976): vascular endothelial growth factor A [K05448]
* vegfd (140302451): vascular endothelial growth factor C/D [K05449]
* vegfc (140304854): vascular endothelial growth factor C/D [K05449]
* 140312252: vascular endothelial growth factor C/D [K05449]
* pdgfd (140314418): platelet derived growth factor C/D [K05450]
* pdgfc (140317740): platelet derived growth factor C/D [K05450]
* gdnfa (140276979): glial cell line-derived neurotrophic factor [K05452]
* hgfa (140283131): hepatocyte growth factor [K05460]
* hgfb (140307016): hepatocyte growth factor [K05460]
* slc8a2a (140280169): sodium/calcium exchanger 2a [K05849]
* atp2b3b (140271438): P-type Ca2+ transporter type 2B [K05850; EC 7.2.2.10]
* atp2b1a (140283178): P-type Ca2+ transporter type 2B [K05850; EC 7.2.2.10]
* 140302877: P-type Ca2+ transporter type 2B [K05850; EC 7.2.2.10]
* atp2b2 (140303214): P-type Ca2+ transporter type 2B [K05850; EC 7.2.2.10]
* 140307539: P-type Ca2+ transporter type 2B [K05850; EC 7.2.2.10]
* 140316139: phospholamban [K05852]
* atp2a1 (140272866): P-type Ca2+ transporter type 2A [K05853; EC 7.2.2.10]
* atp2a2b (140277446): P-type Ca2+ transporter type 2A [K05853; EC 7.2.2.10]
* atp2a1l (140278582): P-type Ca2+ transporter type 2A [K05853; EC 7.2.2.10]
* atp2a3 (140280122): P-type Ca2+ transporter type 2A [K05853; EC 7.2.2.10]
* 140304771: P-type Ca2+ transporter type 2A [K05853; EC 7.2.2.10]
* atp2a2a (140310274): P-type Ca2+ transporter type 2A [K05853; EC 7.2.2.10]
* 140268629: 1-phosphatidylinositol 4,5-bisphosphate phosphodiesterase delta-1-like isoform X1 [K05857; EC 3.1.4.11]
* plcb1l (140267134): phosphatidylinositol phospholipase C, beta [K05858; EC 3.1.4.11]
* 140267135: phosphatidylinositol phospholipase C, beta [K05858; EC 3.1.4.11]
* plcb2 (140270289): phosphatidylinositol phospholipase C, beta [K05858; EC 3.1.4.11]
* plcb3 (140282252): phosphatidylinositol phospholipase C, beta [K05858; EC 3.1.4.11]
* 140312768: phosphatidylinositol phospholipase C, beta [K05858; EC 3.1.4.11]
* plcg2 (140306780): phosphatidylinositol phospholipase C, gamma-2 [K05859; EC 3.1.4.11]
* vdac1 (140279265): voltage-dependent anion channel protein 1 [K05862]
* 140280438: solute carrier family 25 (mitochondrial adenine nucleotide translocator), member 4/5/6/31 [K05863]
* slc25a4 (140305970): solute carrier family 25 (mitochondrial adenine nucleotide translocator), member 4/5/6/31 [K05863]
* slc25a5 (140317947): solute carrier family 25 (mitochondrial adenine nucleotide translocator), member 4/5/6/31 [K05863]
* 140311504: calcium/calmodulin-dependent protein kinase IV [K05869; EC 2.7.11.17]
* ptk2bb (140266767): focal adhesion kinase 2 [K05871; EC 2.7.10.2]
* 140318657: focal adhesion kinase 2 [K05871; EC 2.7.10.2]
* ppp3r1a (140312806): serine/threonine-protein phosphatase 2B regulatory subunit [K06268]
* phka1a (140282202): phosphorylase kinase alpha/beta subunit [K07190]
* phka2 (140302100): phosphorylase kinase alpha/beta subunit [K07190]
* phkb (140302195): phosphorylase kinase alpha/beta subunit [K07190]
* adcy2b (140274904): adenylate cyclase 2 [K08042; EC 4.6.1.1]
* adcy2a (140316710): adenylate cyclase 2 [K08042; EC 4.6.1.1]
* adcy3b (140267398): adenylate cyclase 3 [K08043; EC 4.6.1.1]
* adcy3a (140316947): adenylate cyclase 3 [K08043; EC 4.6.1.1]
* adcy7 (140301622): adenylate cyclase 7 [K08047; EC 4.6.1.1]
* 140273326: adenylate cyclase 9 [K08049; EC 4.6.1.1]
* adcy9a (140305574): adenylate cyclase 9 [K08049; EC 4.6.1.1]
* camk1gb (140271639): calcium/calmodulin-dependent protein kinase I [K08794; EC 2.7.11.17]
* camk1da (140285137): calcium/calmodulin-dependent protein kinase I [K08794; EC 2.7.11.17]
* camk1a (140303322): calcium/calmodulin-dependent protein kinase I [K08794; EC 2.7.11.17]
* camk1b (140303640): calcium/calmodulin-dependent protein kinase I [K08794; EC 2.7.11.17]
* 140303962: calcium/calmodulin-dependent protein kinase I [K08794; EC 2.7.11.17]
* 140307321: calcium/calmodulin-dependent protein kinase I [K08794; EC 2.7.11.17]
* 140271430: troponin C, skeletal muscle [K12042]
* tnnc2.2 (140271431): troponin C, skeletal muscle [K12042]
* nos1 (140309519): nitric-oxide synthase, brain [K13240; EC 1.14.13.39]
* pde1cb (140269214): calcium/calmodulin-dependent 3',5'-cyclic nucleotide phosphodiesterase [K13755; EC 3.1.4.17]
* 140303200: calcium/calmodulin-dependent 3',5'-cyclic nucleotide phosphodiesterase [K13755; EC 3.1.4.17]
* pde1a (140319659): calcium/calmodulin-dependent 3',5'-cyclic nucleotide phosphodiesterase [K13755; EC 3.1.4.17]
* tpcn2 (140302220): two pore calcium channel protein 2 [K14077]
* 140278935: voltage-dependent anion channel protein 2 [K15040]
* vdac2 (140312981): voltage-dependent anion channel protein 2 [K15040]
* 140276894: voltage-dependent anion channel protein 3 [K15041]
* vdac3 (140309646): voltage-dependent anion channel protein 3 [K15041]
* orai1b (140276579): calcium release-activated calcium channel protein 1 [K16056]
* 140310132: calcium release-activated calcium channel protein 1 [K16056]
* orai2 (140279793): calcium release-activated calcium channel protein 2 [K16057]
* tpcn1 (140309934): two pore calcium channel protein 1 [K16896]
* nfatc3a (140301706): nuclear factor of activated T-cells, cytoplasmic 3 [K17333]
* 140307556: nuclear factor of activated T-cells, cytoplasmic 3 [K17333]
* nfatc4 (140268966): nuclear factor of activated T-cells, cytoplasmic 4 [K17334]
* stim2b (140281895): stromal interaction molecule 2 [K18196]
* stim2a (140304615): stromal interaction molecule 2 [K18196]
* 140280208: fibroblast growth factor 1 [K18496]
* fgf1a (140318636): fibroblast growth factor 1 [K18496]
* prkcbb (140272735): classical protein kinase C beta type [K19662; EC 2.7.11.13]
* prkcba (140305786): classical protein kinase C beta type [K19662; EC 2.7.11.13]
* prkcg (140316334): classical protein kinase C gamma type [K19663; EC 2.7.11.13]
* mcu (140313194): calcium uniporter protein, mitochondrial [K20858]
* fgf23 (140282966): fibroblast growth factor 23 [K22428]
* 140306557: fibroblast growth factor 23 [K22428]
* 140314406: sarcolipin [K22642]
